Pathway: RNA degradation - Onychostruthus taczanowskii (white-rumped snowfinch)
KEGG pathway otc03018
Organism: Onychostruthus taczanowskii (white-rumped snowfinch) (Eukaryotes > Animals > Birds > Passeriformes)
Projected from a reference pathway through KEGG orthologs, so not all of it need apply to this organism.
Class: Genetic Information Processing > Folding, sorting and degradation

The correct processing, quality control and turnover of cellular RNA molecules are critical to many aspects in the expression of genetic information. In eukaryotes, two major pathways of mRNA decay exist and both pathways are initiated by poly(A) shortening of the mRNA. In the 5' to 3' pathway, this is followed by decapping which then permits the 5' to 3' exonucleolytic degradation of transcripts. In the 3' to 5' pathway, the exosome, a large multisubunit complex, plays a key role. The exosome exists in archaeal cells, too. In bacteria, endoribonuclease E, a key enzyme involved in RNA decay and processing, organizes a protein complex called degradosome. RNase E or R interacts with the phosphate-dependent exoribonuclease polynucleotide phosphorylase, DEAD-box helicases, and additional factors in the RNA-degrading complex.

## Interactions and regulation (reference wiring, genes placed by orthology)
* Key: -> activation, -| inhibition, => induced expression, =| repressed expression, --- binding, -+- dissociation, ..> indirect effect, -/- lost interaction, ... state change.
* PAN2 --- PAN3
* PABPC1/PABPC4/PABPC1L --- TOB1 group (TOB1, BTG1, BTG4, TOB2, BTG2, 121347114 [TOB])
* PABPC1/PABPC4/PABPC1L -> PAN3 (binding/association)
* PABPC1/PABPC4/PABPC1L -> CNOT8/CNOT7

## Genes
* PFKM (121335573): ATP-dependent 6-phosphofructokinase, muscle type [K00850; EC 2.7.1.11]
* PFKP (121338203): ATP-dependent 6-phosphofructokinase, platelet type isoform X1 [K00850; EC 2.7.1.11]
* PFKL (121342166): ATP-dependent 6-phosphofructokinase, liver type isoform X1 [K00850; EC 2.7.1.11]
* PNPT1 (121342665): polyribonucleotide nucleotidyltransferase 1, mitochondrial [K00962; EC 2.7.7.8]
* PARN (121334338): poly(A)-specific ribonuclease PARN isoform X1 [K01148; EC 3.1.13.4]
* PNLDC1 (121346125): poly(A)-specific ribonuclease PNLDC1 [K01148; EC 3.1.13.4]
* ENO2 (121339231): gamma-enolase [K01689; EC 4.2.1.11]
* ENO1 (121343870): alpha-enolase isoform X1 [K01689; EC 4.2.1.11]
* 121333965: terminal nucleotidyltransferase 4B [K03514; EC 2.7.7.19]
* TENT4A (121339751): terminal nucleotidyltransferase 4A isoform X1 [K03514; EC 2.7.7.19]
* EXOSC9 (121339936): exosome complex component RRP45 [K03678]
* EXOSC2 (121337119): exosome complex component RRP4 [K03679]
* HSPA9 (121342880): stress-70 protein, mitochondrial [K04043]
* HSPD1 (121335394): 60 kDa heat shock protein, mitochondrial [K04077; EC 5.6.1.7]
* EXOSC1 (121341655): exosome complex component CSL4 [K07573]
* CNOT4 (121335987): CCR4-NOT transcription complex subunit 4 [K10643; EC 2.3.2.27]
* PAN2 (121337494): PAN2-PAN3 deadenylation complex catalytic subunit PAN2 [K12571; EC 3.1.13.4]
* PAN3 (121341966): PAB-dependent poly(A)-specific ribonuclease subunit 3 [K12572]
* CNOT8 (121332282): CCR4-NOT transcription complex subunit 7/8 [K12581]
* CNOT7 (121334923): CCR4-NOT transcription complex subunit 7/8 [K12581]
* DCPS (121340875): m7GpppX diphosphatase [K12584; EC 3.6.1.59]
* DIS3 (121344175): exosome complex exonuclease DIS3/RRP44 [K12585; EC 3.1.13.-]
* EXOSC8 (121337247): exosome complex component RRP43 [K12586]
* EXOSC6 (121333834): exosome complex component MTR3 [K12587]
* EXOSC7 (121337598): exosome complex component RRP42 [K12589]
* EXOSC5 (121347756): exosome complex component RRP46 [K12590]
* EXOSC10 (121343896): exosome complex exonuclease RRP6 [K12591; EC 3.1.13.-]
* C1D (121335805): exosome complex protein LRP1 [K12592]
* MPHOSPH6 (121334068): M-phase phosphoprotein 6, animal type [K12593]
* ZCCHC7 (121337717): protein AIR1/2 [K12597]
* MTREX (121346606): exosome RNA helicase MTR4 [K12598; EC 5.6.2.6]
* SKIC3 (121345377): superkiller protein 3 [K12600]
* SKIC8 (121348332): WD repeat-containing protein 61 [K12602]
* CNOT6 (121332275): CCR4-NOT transcription complex subunit 6 isoform X1 [K12603; EC 3.1.13.4]
* CNOT6L (121348001): CCR4-NOT transcription complex subunit 6-like isoform X1 [K12603; EC 3.1.13.4]
* CNOT1 (121334085): CCR4-NOT transcription complex subunit 1 [K12604]
* CNOT2 (121339486): CCR4-NOT transcription complex subunit 2 [K12605]
* CNOT9 (121335860): CCR4-NOT transcription complex subunit 9 [K12606]
* CNOT10 (121337624): CCR4-NOT transcription complex subunit 10 [K12607]
* DCP1A (121347303): mRNA-decapping enzyme 1A [K12610; EC 3.-.-.-]
* DCP1B (121332893): mRNA-decapping enzyme 1B [K12611; EC 3.-.-.-]
* DCP2 (121333120): m7GpppN-mRNA hydrolase [K12613; EC 3.6.1.62]
* DDX6 (121340823): probable ATP-dependent RNA helicase DDX6 [K12614; EC 5.6.2.7]
* EDC3 (121343319): enhancer of mRNA-decapping protein 3 [K12615]
* EDC4 (121333923): enhancer of mRNA-decapping protein 4 [K12616]
* PATL1 (121339930): DNA topoisomerase 2-associated protein PAT1 [K12617]
* XRN1 (121341156): 5'-3' exoribonuclease 1 isoform X1 [K12618; EC 3.1.13.-]
* XRN2 (121342641): 5'-3' exoribonuclease 2 [K12619; EC 3.1.13.-]
* LSM1 (121346786): U6 snRNA-associated Sm-like protein LSm1 [K12620]
* LSM3 (121347429): U6 snRNA-associated Sm-like protein LSm3 [K12622]
* LSM4 (121346693): U6 snRNA-associated Sm-like protein LSm4 [K12623]
* LSM5 (121333664): U6 snRNA-associated Sm-like protein LSm5 [K12624]
* LSM6 (121339898): U6 snRNA-associated Sm-like protein LSm6 [K12625]
* LSM7 (121345878): U6 snRNA-associated Sm-like protein LSm7 [K12626]
* LSM8 (121344789): U6 snRNA-associated Sm-like protein LSm8 [K12627]
* PABPC1 (121340117): polyadenylate-binding protein [K13126]
* PABPC4 (121342746): polyadenylate-binding protein [K13126]
* PABPC1L (121343805): polyadenylate-binding protein [K13126]
* DHX36 (121336560): ATP-dependent DNA/RNA helicase DHX36 [K14442; EC 5.6.2.6]
* TOB1 (121338320): protein Tob/BTG [K14443]
* BTG1 (121338595): protein Tob/BTG [K14443]
* BTG4 (121340889): protein Tob/BTG [K14443]
* TOB2 (121342317): protein Tob/BTG [K14443]
* BTG2 (121345553): protein Tob/BTG [K14443]
* 121347114: protein Tob/BTG [K14443]
* DIS3L (121343584): DIS3-like exonuclease 1 [K18681; EC 3.1.13.-]
